# Two-component system - Klebsiella variicola DSM 15968
KEGG pathway kvq02020
Organism: Klebsiella variicola DSM 15968 (Prokaryotes > Bacteria > Enterobacteria > Klebsiella)
The steps and any description are KEGG's general ones. This genome's genes are matched to them by orthology.
Class: Environmental Information Processing > Signal transduction

Two-component signal transduction systems enable bacteria to sense, respond, and adapt to changes in their environment or in their intracellular state. Each two-component system consists of a sensor protein-histidine kinase (HK) and a response regulator (RR). In the prototypical two-component pathway, the sensor HK phosphorylates its own conserved His residue in response to a signal(s) in the environment. Subsequently, the phosphoryl group of HK is transferred onto a specific Asp residue on the RR. The activated RR can then effect changes in cellular physiology, often by regulating gene expression. Two-component pathways thus often enable cells to sense and respond to stimuli by inducing changes in transcription.

[Interactions and regulation (reference wiring, genes placed by orthology)]
Orthophosphate is linked to phoR (relation type not given).
phoR activates SP68_20175 [phoB] by phosphorylation.
SP68_20175 [phoB] induces expression of SP68_20110 [ALP].
Nitrate/Nitrite is linked to SP68_04720 [narX] (relation type not given).
SP68_04720 [narX] activates SP68_04725 [narL] by phosphorylation.
SP68_04725 [narL] represses expression of SP68_16870 [frdA], SP68_16865 [frdB], SP68_16860 [frdC] and SP68_16855 [frdD].
SP68_04725 [narL] induces expression of SP68_04710 [narG], SP68_04705 [narH], SP68_04700 [narJ], SP68_04695 [narI], SP68_02875 [fdnG]/SP68_02880 [fdnG], SP68_02870 [fdnH] and SP68_02865 [fdnI].
Magnesium cation is linked to SP68_24220 [phoQ] (relation type not given).
SP68_24220 [phoQ] activates SP68_24225 [phoP] by phosphorylation.
SP68_24225 [phoP] induces expression of SP68_25050 [phoN].
Polymyxin B is linked to SP68_24220 [phoQ] (relation type not given).
Potassium cation is linked to SP68_13015 [envZ] (relation type not given).
SP68_13015 [envZ] activates SP68_13020 [ompR] by phosphorylation.
SP68_13020 [ompR] induces expression of SP68_07235 [ompC] and SP68_23345 [ompF].
D-Glucose 6-phosphate is linked to SP68_14550 [uhpC]/SP68_21690 [uhpC] (relation type not given).
SP68_14550 [uhpC]/SP68_21690 [uhpC] activates SP68_14555 [uhpB].
SP68_14555 [uhpB] activates SP68_14560 [uhpA] by phosphorylation.
SP68_14560 [uhpA] induces expression of SP68_14545 [uhpT].
SP68_01000 [rstB] activates SP68_01015 [rstA] by phosphorylation.
SP68_15235 [cpxA] activates SP68_15240 [cpxR] by phosphorylation.
SP68_15240 [cpxR] induces expression of SP68_19350 [degP] and SP68_11775 [mzrA].
SP68_11775 [mzrA] activates SP68_13015 [envZ].
SP68_18425 [creC] activates SP68_18420 [creB] by phosphorylation.
D-Glucose is linked to the complex of SP68_07250 [rcsC] + rcsF (relation type not given).
The complex of SP68_07250 [rcsC] + rcsF activates SP68_07240 [rcsD] by phosphorylation.
SP68_07240 [rcsD] activates the complex of rcsA + SP68_07245 [rcsB] by phosphorylation.
SP68_05790 [sdiA] activates SP68_05780 [uvrY].
SP68_09305 [csrA] induces expression of SP68_09825 [barA].
SP68_09825 [barA] activates SP68_05780 [uvrY] by phosphorylation.
Fe3+ is linked to SP68_22565 [basS] (relation type not given).
SP68_22565 [basS] activates SP68_22570 [basR] by phosphorylation.
SP68_22570 [basR] induces expression of SP68_13385 [arnB].
Copper is linked to SP68_17725 [cusS] (relation type not given).
SP68_17725 [cusS] activates SP68_17720 [cusR] by phosphorylation.
SP68_17720 [cusR] induces expression of SP68_17715 [cusC], SP68_17710 [cusF], SP68_17705 [cusB] and SP68_17700 [cusA].
SP68_06610 [baeS] activates SP68_06615 [baeR] by phosphorylation.
SP68_06615 [baeR] induces expression of SP68_06605 [mdtD] and SP68_08095 [acrD].
SP68_06615 [baeR] represses expression of SP68_06590 [mdtA], SP68_06595 [mdtB] and SP68_06600 [mdtC].
SP68_11550 [evgS] activates SP68_11545 [evgA] by phosphorylation.
L-Noradrenaline/L-Adrenaline activates SP68_11260 [qseC].
SP68_11260 [qseC] activates SP68_11255 [qseB] by phosphorylation.
Potassium cation activates SP68_22135 [kdpD].
SP68_22135 [kdpD] activates SP68_22130 [kdpE] by phosphorylation.
SP68_22130 [kdpE] induces expression of SP68_22150 [kdpA], SP68_22145 [kdpB] and SP68_22140 [kdpC].
Ubiquinone/Menaquinone/2-Demethylmenaquinone inhibits SP68_12250 [arcB].
SP68_12250 [arcB] activates SP68_18435 [arcA] by phosphorylation.
SP68_19370 [glnD] activates SP68_08455 [glnB].
SP68_08455 [glnB] activates SP68_14995 [glnL].
SP68_14995 [glnL] activates SP68_14990 [glnG] by phosphorylation.
SP68_14990 [glnG] induces expression of SP68_15000 [glnA].
Zinc cation/Lead is linked to SP68_16045 [zraS] (relation type not given).
SP68_16045 [zraS] activates SP68_16050 [zraR] by phosphorylation.
SP68_16050 [zraR] induces expression of zraP.
Nitrogen is linked to SP68_14995 [glnL] (relation type not given).
L-Noradrenaline/L-Adrenaline is linked to SP68_11260 [qseC] (relation type not given).
SP68_11260 [qseC] indirectly activates SP68_08470 [glrK].
SP68_08470 [glrK] activates the complex of SP68_08460 [glrR] + SP68_12215 [rpoN] by phosphorylation.
Citrate is linked to SP68_18580 [dpiB]/SP68_18735 [dpiB] (relation type not given).
SP68_18580 [dpiB]/SP68_18735 [dpiB] activates dpiA by phosphorylation.
dpiA induces expression of SP68_18605 [citC], SP68_18610 [citD], SP68_18615 [citE], SP68_18620 [citF], SP68_18745 [citX] and SP68_18625 [citG].
Fumarate is linked to SP68_01165 [dcuS] (relation type not given).
SP68_01165 [dcuS] activates SP68_01160 [dcuR]/SP68_05560 [dcuR] by phosphorylation.
SP68_01160 [dcuR]/SP68_05560 [dcuR] induces expression of SP68_15955 [dcuB].
Pyruvate activates SP68_06765 [btsS].
SP68_06765 [btsS] activates SP68_06760 [btsR] by phosphorylation.
SP68_06760 [btsR] induces expression of SP68_17990 [btsT].
Pyruvate activates SP68_07760 [pyrS].
SP68_07760 [pyrS] activates SP68_07765 [pyrR] by phosphorylation.
SP68_07765 [pyrR] induces expression of SP68_02250 [oxlT]/SP68_13685 [oxlT].

[Genes]
phoR (SP68_20180): two-component system sensor histidine kinase PhoR [K07636; EC 2.7.13.3]
SP68_20175: phosphate regulon transcriptional regulatory protein PhoB [K07657]
SP68_20110: alkaline phosphatase [K01077; EC 3.1.3.1]
SP68_14780: phosphate ABC transporter substrate-binding protein PstS [K02040]
SP68_24220: sensor protein PhoQ [K07637; EC 2.7.13.3]
SP68_24225: DNA-binding response regulator [K07660]
SP68_25050: acid phosphatase [K09474; EC 3.1.3.2]
SP68_13015: two-component system sensor histidine kinase EnvZ [K07638; EC 2.7.13.3]
SP68_13020: two-component system response regulator OmpR [K07659]
SP68_07235: porin OmpC [K09475]
SP68_23345: hypothetical protein [K09476]
SP68_15235: two-component system sensor histidine kinase CpxA [K07640; EC 2.7.13.3]
SP68_15240: DNA-binding response regulator [K07662]
SP68_11775: EnvZ/OmpR regulon moderator [K25864]
SP68_01000: two-component system sensor histidine kinase RstB [K07639; EC 2.7.13.3]
SP68_01015: two-component system response regulator RstA [K07661]
SP68_19350: serine endoprotease [K04771; EC 3.4.21.107]
SP68_18425: two-component system sensor histidine kinase CreC [K07641; EC 2.7.13.3]
SP68_18420: two-component system response regulator CreB [K07663]
SP68_06610: two-component system sensor histidine kinase BaeA [K07642; EC 2.7.13.3]
SP68_06615: two-component system response regulator BaeR [K07664]
SP68_06590: multidrug transporter subunit MdtA [K07799]
SP68_06595: multidrug transporter subunit MdtB [K07788]
SP68_06600: multidrug transporter subunit MdtC [K07789]
SP68_06605: multidrug transporter subunit MdtD [K18326]
SP68_08095: aminoglycoside/multidrug transporter subunit AcrD [K18324]
SP68_22565: two-component system sensor histidine kinase BasS [K07643; EC 2.7.13.3]
SP68_22570: two-component system response regulator BasR [K07771]
SP68_13385: UDP-4-amino-4-deoxy-L-arabinose--oxoglutarate aminotransferase [K07806; EC 2.6.1.87]
SP68_17725: two-component sensor histidine kinase [K07644; EC 2.7.13.3]
SP68_17720: DNA-binding response regulator [K07665]
SP68_17715: copper transporter [K07796]
SP68_17710: copper-binding protein [K07810]
SP68_17705: efflux transporter periplasmic adaptor subunit [K07798]
SP68_17700: cation transporter [K07787]
SP68_11260: two-component system sensor histidine kinase QseC [K07645; EC 2.7.13.3]
SP68_11255: DNA-binding response regulator [K07666]
SP68_22135: two-component system sensor histidine kinase KdbD [K07646; EC 2.7.13.3]
SP68_22130: two-component system response regulator KdpE [K07667]
SP68_22150: potassium-transporting ATPase subunit KdpA [K01546]
SP68_22145: K+-transporting ATPase subunit B [K01547; EC 7.2.2.6]
SP68_22140: K+-transporting ATPase subunit C [K01548]
SP68_12250: aerobic respiration two-component sensor histidine kinase ArcB [K07648; EC 2.7.13.3]
SP68_18435: two-component system response regulator ArcA [K07773]
dnaA (SP68_14690): chromosomal replication initiation protein DnaA [K02313]
SP68_16350: outer membrane receptor protein [K19611]
SP68_21555: outer membrane receptor protein [K19611]
SP68_25240: outer membrane receptor protein [K19611]
SP68_18580: histidine kinase [K07700; EC 2.7.13.3]
SP68_18735: histidine kinase [K07700; EC 2.7.13.3]
dpiA (SP68_18575): two-component response regulator DpiA [K07702]
dpiA (SP68_18730): two-component response regulator DpiA [K07702]
SP68_18605: [citrate (pro-3S)-lyase] ligase [K01910; EC 6.2.1.22]
SP68_18610: citrate lyase acyl carrier protein [K01646]
SP68_18615: citrate (pro-3S)-lyase subunit beta [K01644; EC 4.1.3.34]
SP68_18620: citrate lyase subunit alpha [K01643; EC 2.8.3.10]
SP68_18745: holo-ACP synthase CitX [K05964; EC 2.7.7.61]
SP68_18625: triphosphoribosyl-dephospho-CoA synthase CitG [K05966; EC 2.4.2.52]
SP68_01165: two-component system sensor histidine kinase DcuS [K07701; EC 2.7.13.3]
SP68_01160: transcriptional regulator [K07703]
SP68_05560: transcriptional regulator [K07703]
SP68_15955: anaerobic C4-dicarboxylate transporter [K07792]
SP68_02785: NAD-dependent malic enzyme [K00027; EC 1.1.1.38]
SP68_05555: NAD-dependent malic enzyme [K00027; EC 1.1.1.38]
SP68_05545: malate permease [K11616]
SP68_06765: histidine kinase [K27882; EC 2.7.13.3]
SP68_06760: two-component system response regulator YehT [K27883]
SP68_17990: carbon starvation protein A [K23676]
SP68_07760: ECF transporter S component [K27884; EC 2.7.13.3]
SP68_07765: DNA-binding response regulator [K27885]
SP68_02250: oxalate/formate MFS antiporter [K08177]
SP68_13685: hypothetical protein [K08177]
SP68_04720: two-component system sensor histidine kinase NarX [K07673; EC 2.7.13.3]
SP68_04725: two-component system response regulator NarL [K07684]
SP68_04710: nitrate reductase subunit alpha [K00370; EC 1.7.5.1, 1.7.99.-]
SP68_04705: nitrate reductase subunit beta [K00371; EC 1.7.5.1, 1.7.99.-]
SP68_04695: respiratory nitrate reductase subunit gamma [K00374; EC 1.7.5.1, 1.7.99.-]
SP68_04700: nitrate reductase molybdenum cofactor assembly chaperone [K00373]
SP68_02875: formate dehydrogenase-N subunit alpha [K08348; EC 1.17.5.3]
SP68_02880: sulfate ABC transporter substrate-binding protein [K08348; EC 1.17.5.3]
SP68_02870: formate dehydrogenase subunit beta [K08349]
SP68_02865: formate dehydrogenase subunit gamma [K08350]
SP68_16870: fumarate reductase (quinol) flavoprotein subunit [K00244; EC 1.3.5.1]
SP68_16865: fumarate reductase [K00245; EC 1.3.5.1]
SP68_16860: fumarate reductase subunit C [K00246]
SP68_16855: fumarate reductase [K00247]
SP68_14550: regulatory protein UhpC [K07783]
SP68_21690: hypothetical protein [K07783]
SP68_14555: two-component system sensor histidine kinase UhpB [K07675; EC 2.7.13.3]
SP68_14560: DNA-binding response regulator [K07686]
SP68_14545: hexose phosphate transporter [K07784]
rcsF (SP68_19520): colanic acid biosynthesis protein RcsF [K06080]
SP68_07250: two-component system sensor histidine kinase/response regulator [K07677; EC 2.7.13.3]
SP68_07240: phosphotransferase RcsD [K07676; EC 2.7.13.3]
rcsA (SP68_05825): helix-turn-helix transcriptional regulator [K07781]
SP68_07245: DNA-binding response regulator [K07687]
SP68_09825: two-component sensor histidine kinase BarA [K07678; EC 2.7.13.3]
SP68_05780: two-component system response regulator UvrY [K07689]
SP68_05790: LuxR family transcriptional regulator [K07782]
SP68_09305: carbon storage regulator [K03563]
SP68_11550: histidine kinase [K07679; EC 2.7.13.3]
SP68_11545: DNA-binding response regulator [K07690]
SP68_01855: fimbrial protein [K07346]
SP68_02165: long polar fimbrial chaperone LpfB [K07346]
SP68_09100: fimbrial assembly protein [K07346]
SP68_10610: molecular chaperone FimC [K07346]
SP68_16475: fimbrial assembly protein [K07346]
SP68_01850: fimbrial protein [K07347]
SP68_02170: fimbrial assembly protein [K07347]
SP68_09095: export and assembly usher protein of type 1 fimbriae [K07347]
SP68_10520: fimbrial protein [K07347]
SP68_10560: fimbrial assembly protein [K07347]
SP68_10615: fimbrial protein [K07347]
SP68_16480: hypothetical protein [K07347]
SP68_20955: hypothetical protein [K07347]
SP68_19370: [protein-PII] uridylyltransferase [K00990; EC 2.7.7.59]
SP68_08455: transcriptional regulator [K04751]
SP68_14995: two-component system sensor histidine kinase NtrB [K07708; EC 2.7.13.3]
SP68_14990: nitrogen regulation protein NR(I) [K07712]
SP68_15000: type I glutamate--ammonia ligase [K01915; EC 6.3.1.2]
SP68_06345: nif-specific transcriptional activator NifA [K02584]
SP68_16045: sensor protein ZraS [K07709; EC 2.7.13.3]
SP68_16050: two-component system response regulator [K07713]
zraP (SP68_16040): zinc resistance protein [K07803]
SP68_00850: acetyl-CoA acetyltransferase [K00626; EC 2.3.1.9]
SP68_03875: acetyl-CoA acetyltransferase [K00626; EC 2.3.1.9]
SP68_10470: acetyl-CoA acetyltransferase [K00626; EC 2.3.1.9]
SP68_07170: C4-dicarboxylate transporter [K11103]
SP68_13550: C4-dicarboxylate transporter DctA [K11103]
SP68_12215: RNA polymerase factor sigma-54 [K03092]
SP68_08470: two-component sensor histidine kinase [K07711; EC 2.7.13.3]
SP68_08460: two-component system response regulator GlrR [K07715]
artP (SP68_21945): arginine transporter ATP-binding subunit [K10004; EC 7.4.2.1]
SP68_21950: amino acid ABC transporter permease [K10002]
SP68_21955: amino acid ABC transporter permease [K10003]
SP68_21960: glutamate/aspartate ABC transporter substrate-binding protein [K10001]
SP68_12865: transcriptional regulator Crp [K10914]
SP68_01670: glutaminase [K01425; EC 3.5.1.2]
SP68_03175: cytochrome D ubiquinol oxidase subunit I [K00425; EC 7.1.1.7]
SP68_22245: cytochrome d terminal oxidase subunit 1 [K00425; EC 7.1.1.7]
SP68_24610: cytochrome D ubiquinol oxidase subunit I [K00425; EC 7.1.1.7]
SP68_03180: cytochrome d ubiquinol oxidase subunit II [K00426; EC 7.1.1.7]
SP68_22250: cytochrome d ubiquinol oxidase subunit II [K00426; EC 7.1.1.7]
SP68_24615: cytochrome d ubiquinol oxidase subunit II [K00426; EC 7.1.1.7]
SP68_25830: cyd operon protein YbgT [K00424; EC 7.1.1.7]
SP68_11300: outer membrane channel protein TolC [K12340]
SP68_06520: polysaccharide export protein Wza [K01991]
SP68_15555: UDP-N-acetylglucosamine 2-epimerase [K01791; EC 5.1.3.14]
wecC (SP68_15560): UDP-N-acetyl-D-mannosamine dehydrogenase [K02472; EC 1.1.1.336]
SP68_22490: acyl-CoA thioesterase [K01051; EC 3.1.1.11]
